Assembly of pre-replication complex

Organism: Lathyrus sativus
Source: Plant Reactome R-LST-9640882

Inferred computationally, by protein orthology, from the curated rice pathway; names of forms and residue numbers follow that pathway's proteins.

Parent pathway: G1/S transition

Steps:

(1) Binding of ORC at replication origin
Reaction: ATP + ORC1-6 + origin of replication -> Origin of replication:ORC1-6
Compartment: nucleoplasm
Where:
  ORC1-6 = complex of gene-LATHSAT_LOCUS31307, gene-LATHSAT_LOCUS22370, gene-LATHSAT_LOCUS19501, gene-LATHSAT_LOCUS26366, gene-LATHSAT_LOCUS22563, gene-LATHSAT_LOCUS6092
  Origin of replication:ORC1-6 = complex of ORC1-6, origin of replication

Participating genes (6): gene-LATHSAT_LOCUS19501, gene-LATHSAT_LOCUS22370, gene-LATHSAT_LOCUS22563, gene-LATHSAT_LOCUS26366, gene-LATHSAT_LOCUS31307, gene-LATHSAT_LOCUS6092